Xylene degradation - Roseomonas cutis
KEGG pathway rcd00622
Organism: Roseomonas cutis (Prokaryotes > Bacteria > Alphaproteobacteria > Roseomonas)
The steps and any description are KEGG's general ones. This genome's genes are matched to them by orthology.
Only part of this genome's gene assignments is listed here.
Class: Metabolism > Xenobiotics biodegradation and metabolism

Reactions:
Toluate => cis-1,2-Dihydroxy-4-methylcyclohexa-3,5-diene-1-carboxylate. Toluate + Oxygen + NADH + H+ <=> cis-1,2-Dihydroxy-4-methylcyclohexa-3,5-diene-1-carboxylate + NAD+ (R05290, EC 1.14.12.-). Catalysed by benzoate/toluate 1,2-dioxygenase subunit beta: benB (LPC08_21975).
o-Toluate => 1,2-Dihydroxy-6-methylcyclohexa-3,5-dienecarboxylate. o-Toluate + Oxygen + NADH + H+ <=> 1,2-Dihydroxy-6-methylcyclohexa-3,5-dienecarboxylate + NAD+ (R05428, EC 1.14.12.-). Catalysed by benzoate/toluate 1,2-dioxygenase subunit beta: benB.
m-Methylbenzoate => 1,6-Dihydroxy-5-methylcyclohexa-2,4-dienecarboxylate. m-Methylbenzoate + NADH + Oxygen + H+ <=> 1,6-Dihydroxy-5-methylcyclohexa-2,4-dienecarboxylate + NAD+ (R05665, EC 1.14.12.-). Catalysed by benzoate/toluate 1,2-dioxygenase subunit beta: benB.
Toluate => cis-1,2-Dihydroxy-4-methylcyclohexa-3,5-diene-1-carboxylate. Toluate + Oxygen + NADPH + H+ <=> cis-1,2-Dihydroxy-4-methylcyclohexa-3,5-diene-1-carboxylate + NADP+ (R05291, EC 1.14.12.-). Catalysed by benzoate/toluate 1,2-dioxygenase subunit beta: benB.
